A KEGG organism pathway
Organism: Camelus bactrianus (Bactrian camel) (Eukaryotes > Animals > Mammals > Artiodactyla)
Derived from the reference map by orthology, which does not show that the pathway is active here.

Interactions and regulation (reference wiring, genes placed by orthology):
  Key: -> activation, -| inhibition, => induced expression, =| repressed expression, --- binding, -+- dissociation, ..> indirect effect, -/- lost interaction, ... state change.
  TLR3 -> TICAM1
  TICAM1 -> TRAF3
  TRAF3 -> the complex of TBK1 + IKBKE
  the complex of TBK1 + IKBKE -> IRF7; IRF3 (phosphorylation)
  IRF7 -> IRF7; the complex of IRF7 + IRF3 (indirect effect)
  IRF7 => 105061875 [IFNA] group (105061875 [IFNA], 105061876 [IFNA], 105061880 [IFNA], 105061913 [IFNA], 105082393 [IFNA])
  the complex of IRF7 + IRF3 -> CREBBP/EP300
  CREBBP/EP300 => IFNB1
  IRF3 -> IRF3 (indirect effect)
  IRF3 -> CREBBP/EP300
  IFNB1 group (IFNB1, 105061875 [IFNA], 105061876 [IFNA], 105061880 [IFNA], 105061913 [IFNA], 105082393 [IFNA]) -> IFNAR1/IFNAR2
  IFNAR1/IFNAR2 -> JAK1; TYK2
  JAK1 -> the complex of STAT2 + STAT1
  the complex of STAT2 + STAT1 --- IRF9
  IRF9 => IRF7; EIF2AK2
  TYK2 -> the complex of STAT2 + STAT1
  FAS -> FADD
  FADD -> CASP8
  CASP8 -> BID
  BID -> BAX; BAK1
  BAK1 -> CYCS/105065989 [CYC] (indirect effect)
  CYCS/105065989 [CYC] -> BAX (indirect effect)
  CYCS/105065989 [CYC] -> CASP9
  CASP9 -> CASP3
  MAPK13 group (MAPK13, MAPK14, MAPK12, MAPK11) --- MAP2K6; MAPKAPK2
  MAPKAPK2 -| ZFP36 (phosphorylation)
  ZFP36 -> IL6; CSF2 (indirect effect)
  MAP2K6 --- MAPKAPK2
  MAPK13 group -> MAPKAPK2 (phosphorylation)
  TNFRSF1A -> TRADD
  TRADD -> TRAF2
  TRAF2 -> CHUK/IKBKB/IKBKG
  CHUK/IKBKB/IKBKG phosphorylates NFKBIA
  NFKB1/RELA -+- NFKBIA
  the complex of ATG14 + PIK3C3 + BECN1/BECN2 -> MAP1LC3A/MAP1LC3B
  ATG3 -> MAP1LC3A/MAP1LC3B
  TP53 => CDKN1A
  CDKN1A -| CDK4/CDK6
  CDK4/CDK6 phosphorylates RB1
  RB1 -+- E2F1/E2F2/E2F3
  GNB1 group (GNB1, GNB2, GNB3, GNB4, GNB5, GNG3, GNG4, GNG8, GNG11, GNG14, GNG13, GNGT1, 105069319 [GNG4]) -> PIK3CG/PIK3R6/PIK3R5; HRAS/KRAS/NRAS
  HRAS/KRAS/NRAS -> RAF1
  RAF1 -> MAP2K1/MAP2K2 (phosphorylation)
  MAP2K1/MAP2K2 -> MAPK1/MAPK3 (phosphorylation)
  MAPK1/MAPK3 -> HIF1A; FOS/JUN (phosphorylation)
  HIF1A => VEGFA; 105080430 [CXCL1_2_3]; FGF2
  FOS/JUN => PDGFB; VEGFA; ANGPT2; 105080430 [CXCL1_2_3]; FGF2
  PIK3CG/PIK3R6/PIK3R5 -> PREX1 (indirect effect)
  PREX1 -> RAC1
  RAC1 -> MAPK9/MAPK8/MAPK10 (indirect effect)
  MAPK9/MAPK8/MAPK10 -> NFKB1/RELA
  NFKB1/RELA => IL6; CXCL8; 105080430 [CXCL1_2_3]; FGF2
  105080508 [SYK] -> HRAS/KRAS/NRAS; PIK3CA group (PIK3CA, PIK3CB, PIK3CD, PIK3R1, PIK3R3, PIK3R2); PLCG2
  PIK3CA group -> Phosphatidylinositol-3,4,5-trisphosphate
  Phosphatidylinositol-3,4,5-trisphosphate -> AKT2/AKT1/AKT3
  AKT2/AKT1/AKT3 -> MTOR (indirect effect)
  AKT2/AKT1/AKT3 -> CHUK/IKBKB/IKBKG (phosphorylation)
  NFKBIA -+- NFKB1/RELA
  PLCG2 -> D-myo-Inositol 1,4,5-trisphosphate; Diacylglycerol
  D-myo-Inositol 1,4,5-trisphosphate -> ITPR1/ITPR2/ITPR3
  ITPR1/ITPR2/ITPR3 -> Calcium cation
  Calcium cation -> CALM3 group (CALM3, CALML4, CALML6, CALM2, CALM1, 105074723 [CALM])
  CALM3 group --- PPP3CA/PPP3CC/PPP3CB
  PPP3CA/PPP3CC/PPP3CB -> NFATC1 group (NFATC1, NFATC2, NFATC3, NFATC4) (dephosphorylation)
  NFATC1 group => RCAN1; 105080430 [CXCL1_2_3]; FGF2
  PLCG1 -> D-myo-Inositol 1,4,5-trisphosphate; Diacylglycerol
  MAP2K4/MAP2K7 -> MAPK9/MAPK8/MAPK10
  MAPK9/MAPK8/MAPK10 -> FOS/JUN (phosphorylation)
  IL6ST -> JAK2
  JAK2 -> STAT3
  GSK3B -| CTNNB1 (phosphorylation)
  CTNNB1 -> TCF7 group (TCF7, TCF7L1, TCF7L2, LEF1)
  TCF7 group => JUN; CREB1; CCND1; MYC

Genes:
  PIK3C3 (105071659): LOW QUALITY PROTEIN: phosphatidylinositol 3-kinase catalytic subunit type 3 [K00914; EC 2.7.1.137]
  PIK3CA (105063312): LOW QUALITY PROTEIN: phosphatidylinositol 4,5-bisphosphate 3-kinase catalytic subunit alpha isoform [K00922; EC 2.7.1.153]
  PIK3CB (105066839): LOW QUALITY PROTEIN: phosphatidylinositol 4,5-bisphosphate 3-kinase catalytic subunit beta isoform [K00922; EC 2.7.1.153]
  PIK3CD (105071167): LOW QUALITY PROTEIN: phosphatidylinositol 4,5-bisphosphate 3-kinase catalytic subunit delta isoform [K00922; EC 2.7.1.153]
  PLCG1 (105071939): 1-phosphatidylinositol 4,5-bisphosphate phosphodiesterase gamma-1 [K01116; EC 3.1.4.11]
  CDK4 (105062140): cyclin-dependent kinase 4 [K02089; EC 2.7.11.22]
  CDK6 (105083000): cyclin-dependent kinase 6 [K02091; EC 2.7.11.22]
  CTNNB1 (105061760): catenin beta-1 [K02105]
  BAX (105062612): apoptosis regulator BAX isoform X1 [K02159]
  CALM3 (105062547): calmodulin [K02183]
  CALML4 (105069522): calmodulin-like protein 4 [K02183]
  CALML6 (105071194): LOW QUALITY PROTEIN: calmodulin-like protein 6 [K02183]
  105074723: calmodulin-like [K02183]
  CALM2 (105079032): calmodulin [K02183]
  CALM1 (105079857): calmodulin [K02183]
  CASP3 (105067685): caspase-3 [K02187; EC 3.4.22.56]
  FADD (105070436): FAS-associated death domain protein [K02373]
  NFKB1 (105067913): nuclear factor NF-kappa-B p105 subunit isoform X1 [K02580]
  TCF7 (105082121): transcription factor 7 [K02620]
  PIK3R1 (105064416): phosphatidylinositol 3-kinase regulatory subunit alpha [K02649]
  PIK3R3 (105065663): phosphatidylinositol 3-kinase regulatory subunit gamma [K02649]
  PIK3R2 (105082679): phosphatidylinositol 3-kinase regulatory subunit beta [K02649]
  HRAS (105069943): GTPase HRas isoform X1 [K02833]
  UBA52 (105082583): ubiquitin-60S ribosomal protein L40 [K02927]
  RPS27A (105066513): ubiquitin-40S ribosomal protein S27a [K02977]
  GSK3B (105081598): glycogen synthase kinase-3 beta isoform X1 [K03083; EC 2.7.11.26]
  TNFRSF1A (105071112): tumor necrosis factor receptor superfamily member 1A [K03158]
  TRADD (105074812): tumor necrosis factor receptor type 1-associated DEATH domain protein [K03171]
  TRAF2 (105068625): TNF receptor-associated factor 2 [K03173; EC 2.3.2.27]
  TRAF3 (105079948): TNF receptor-associated factor 3 isoform X1 [K03174]
  C3 (105078264): complement C3 [K03990]
  CCR1 (105061818): C-C chemokine receptor type 1 [K04176]
  CCR3 (105078726): LOW QUALITY PROTEIN: C-C chemokine receptor type 3 [K04178]
  CCR4 (105072645): C-C chemokine receptor type 4 [K04179]
  CCR5 (105078728): C-C chemokine receptor type 5 [K04180]
  CCR8 (105061743): C-C chemokine receptor type 8 [K04183]
  GNG14 (105068344): guanine nucleotide-binding protein G(I)/G(S)/G(O) subunit gamma-7 [K04347]
  PPP3CA (105067906): serine/threonine-protein phosphatase 2B catalytic subunit alpha isoform [K04348; EC 3.1.3.16]
  PPP3CC (105068979): serine/threonine-protein phosphatase 2B catalytic subunit gamma isoform isoform X1 [K04348; EC 3.1.3.16]
  PPP3CB (105075369): serine/threonine-protein phosphatase 2B catalytic subunit beta isoform isoform X1 [K04348; EC 3.1.3.16]
  RAF1 (105067475): RAF proto-oncogene serine/threonine-protein kinase isoform X1 [K04366; EC 2.7.11.1]
  MAP2K1 (105069422): dual specificity mitogen-activated protein kinase kinase 1 [K04368; EC 2.7.12.2]
  MAP2K2 (105078209): dual specificity mitogen-activated protein kinase kinase 2 [K04369; EC 2.7.12.2]
  MAPK1 (105069349): mitogen-activated protein kinase 1 [K04371; EC 2.7.11.24]
  MAPK3 (105082839): mitogen-activated protein kinase 3 [K04371; EC 2.7.11.24]
  MYC (105082940): myc proto-oncogene protein [K04377]
  FOS (105075289): proto-oncogene c-Fos [K04379]
  FAS (105081852): tumor necrosis factor receptor superfamily member 6 isoform X1 [K04390]
  RAC1 (105077365): ras-related C3 botulinum toxin substrate 1 [K04392]
  CASP8 (105082299): caspase-8 isoform X1 [K04398; EC 3.4.22.61]
  CASP9 (105070945): caspase-9 [K04399; EC 3.4.22.62]
  MAP2K4 (105077599): dual specificity mitogen-activated protein kinase kinase 4 [K04430; EC 2.7.12.2]
  MAP2K7 (105078286): dual specificity mitogen-activated protein kinase kinase 7 [K04431; EC 2.7.12.2]
  MAP2K6 (105063918): dual specificity mitogen-activated protein kinase kinase 6 isoform X1 [K04433; EC 2.7.12.2]
  MAPK9 (105062001): mitogen-activated protein kinase 9 isoform X1 [K04440; EC 2.7.11.24]
  MAPK8 (105075609): mitogen-activated protein kinase 8 isoform X1 [K04440; EC 2.7.11.24]
  MAPK10 (105077723): mitogen-activated protein kinase 10 isoform X1 [K04440; EC 2.7.11.24]
  MAPK13 (105064175): mitogen-activated protein kinase 13 [K04441; EC 2.7.11.24]
  MAPK14 (105064176): mitogen-activated protein kinase 14 isoform X1 [K04441; EC 2.7.11.24]
  MAPK12 (105070806): mitogen-activated protein kinase 12 isoform X1 [K04441; EC 2.7.11.24]
  MAPK11 (105070807): mitogen-activated protein kinase 11 [K04441; EC 2.7.11.24]
  MAPKAPK2 (105075427): MAP kinase-activated protein kinase 2 isoform X1 [K04443; EC 2.7.11.1]
  NFATC1 (105069046): nuclear factor of activated T-cells, cytoplasmic 1 [K04446]
  JAK2 (105079173): tyrosine-protein kinase JAK2 [K04447; EC 2.7.10.2]
  JUN (105071674): transcription factor AP-1 [K04448]
  TP53 (105077515): cellular tumor antigen p53 [K04451]
  AKT2 (105062855): RAC-beta serine/threonine-protein kinase [K04456; EC 2.7.11.1]
  AKT1 (105079975): RAC-alpha serine/threonine-protein kinase [K04456; EC 2.7.11.1]
  AKT3 (105083596): RAC-gamma serine/threonine-protein kinase [K04456; EC 2.7.11.1]
  CHUK (105081887): inhibitor of nuclear factor kappa-B kinase subunit alpha [K04467; EC 2.7.11.10]
  TCF7L1 (105072093): transcription factor 7-like 1 [K04490]
  TCF7L2 (105080737): transcription factor 7-like 2 isoform X1 [K04491]
  LEF1 (105067944): lymphoid enhancer-binding factor 1 isoform X1 [K04492]
  CREBBP (105064798): CREB-binding protein [K04498; EC 2.3.1.48]
  EP300 (105073084): LOW QUALITY PROTEIN: histone acetyltransferase p300 [K04498; EC 2.3.1.48]
  CCND1 (105070367): G1/S-specific cyclin-D1 [K04503]
  GNB1 (105071051): guanine nucleotide-binding protein G(I)/G(S)/G(T) subunit beta-1 [K04536]
  GNB2 (105067755): guanine nucleotide-binding protein G(I)/G(S)/G(T) subunit beta-2 [K04537]
  GNB4 (105063316): guanine nucleotide-binding protein subunit beta-4 isoform X1 [K04538]
  GNB5 (105080494): guanine nucleotide-binding protein subunit beta-5 [K04539]
  GNG3 (105070137): guanine nucleotide-binding protein G(I)/G(S)/G(O) subunit gamma-3 [K04540]
  105069319: guanine nucleotide-binding protein G(I)/G(S)/G(O) subunit gamma-4-like [K04541]
  GNG4 (105075111): guanine nucleotide-binding protein G(I)/G(S)/G(O) subunit gamma-4 [K04541]
  GNG8 (105062549): guanine nucleotide-binding protein G(I)/G(S)/G(O) subunit gamma-8 isoform X1 [K04544]
  GNG11 (105082939): guanine nucleotide-binding protein G(I)/G(S)/G(O) subunit gamma-11 [K04546]
  GNG13 (105065706): guanine nucleotide-binding protein G(I)/G(S)/G(O) subunit gamma-13 [K04547]
  GNGT1 (105082944): guanine nucleotide-binding protein G(T) subunit gamma-T1 [K04548]
  STAT3 (105080116): signal transducer and activator of transcription 3 [K04692]
  IRF9 (105068803): interferon regulatory factor 9 isoform X1 [K04693]
  BID (105076073): BH3-interacting domain death agonist isoform X1 [K04726]
  NFKBIA (105079152): NF-kappa-B inhibitor alpha [K04734]
  RELA (105070689): transcription factor p65 [K04735]
  ITPR1 (105074761): LOW QUALITY PROTEIN: inositol 1,4,5-trisphosphate receptor type 1 [K04958]
  ITPR2 (105062304): inositol 1,4,5-trisphosphate receptor type 2 isoform X1 [K04959]
  ITPR3 (105064212): inositol 1,4,5-trisphosphate receptor type 3 [K04960]
  IL6ST (105077802): interleukin-6 receptor subunit beta [K05060]
  IFNAR1 (105070234): interferon alpha/beta receptor 1 [K05130]
  IFNAR2 (105070236): interferon alpha/beta receptor 2 [K05131]
  IFNGR1 (105077267): interferon gamma receptor 1 isoform X1 [K05132]
  TLR3 (105067669): toll-like receptor 3 [K05401]
  IL6 (105079801): interleukin-6 [K05405]
  TBK1 (105081359): serine/threonine-protein kinase TBK1 isoform X1 [K05410; EC 2.7.11.10]
  IRF3 (105062642): interferon regulatory factor 3 [K05411]
  CD86 (105081617): T-lymphocyte activation antigen CD86 isoform X1 [K05413]
  105061875: interferon alpha [K05414]
  105061876: interferon alpha [K05414]
  105061880: interferon alpha [K05414]
  105061913: interferon alpha [K05414]
  105082393: interferon alpha [K05414]
  IFNB1 (105061881): interferon beta [K05415]
  CSF2 (105082096): granulocyte-macrophage colony-stimulating factor [K05427]
  VEGFA (105083818): vascular endothelial growth factor A [K05448]
  ANGPT2 (105067716): angiopoietin-2 [K05466]
  105080430: growth-regulated alpha protein-like [K05505]
  SRC (105073493): proto-oncogene tyrosine-protein kinase Src [K05704; EC 2.7.10.2]
  TICAM1 (105078232): TIR domain-containing adapter molecule 1 [K05842]
  LYN (105081485): tyrosine-protein kinase Lyn [K05854; EC 2.7.10.2]
  105080508: tyrosine-protein kinase SYK-like [K05855; EC 2.7.10.2]
  PLCG2 (105078942): 1-phosphatidylinositol 4,5-bisphosphate phosphodiesterase gamma-2 isoform X1 [K05859; EC 3.1.4.11]
  CREB1 (105072963): cyclic AMP-responsive element-binding protein 1 isoform X1 [K05870]
  ICAM1 (105068375): intercellular adhesion molecule 1 [K06490]
  RB1 (105066145): retinoblastoma-associated protein [K06618]
  E2F3 (105061681): transcription factor E2F3 [K06620]
  CDKN1A (105064166): cyclin-dependent kinase inhibitor 1 [K06625]
  105061640: putative HLA class I histocompatibility antigen, alpha chain H [K06751]
  105065248: HLA class I histocompatibility antigen, Cw-8 alpha chain-like [K06751]
  105074080: HLA class I histocompatibility antigen, alpha chain G-like isoform X1 [K06751]
  105074082: patr class I histocompatibility antigen, A-2 alpha chain-like [K06751]
  105074083: LOW QUALITY PROTEIN: histocompatibility antigen-related [K06751]
  105074084: BOLA class I histocompatibility antigen, alpha chain BL3-7-like [K06751]
  105074117: saoe class I histocompatibility antigen, A alpha chain-like isoform X1 [K06751]
  MTOR (105070974): serine/threonine-protein kinase mTOR [K07203; EC 2.7.11.1]
  IKBKB (105071245): inhibitor of nuclear factor kappa-B kinase subunit beta [K07209; EC 2.7.11.10]
  IKBKG (105076053): NF-kappa-B essential modulator [K07210]
  IKBKG (105076396): inhibitor of nuclear factor kappa-B kinase subunit gamma [K07210]
  IKBKE (105075432): inhibitor of nuclear factor kappa-B kinase subunit epsilon [K07211; EC 2.7.11.10]
  GNB3 (105071086): guanine nucleotide-binding protein G(I)/G(S)/G(T) subunit beta-3 [K07825]
  KRAS (105062297): GTPase KRas [K07827]
  NRAS (105079555): GTPase NRas [K07828]
  MICA (105074116): MHC class I-related protein [K07985]
  HIF1A (105074647): hypoxia-inducible factor 1-alpha [K08268]
  BECN1 (105080094): beclin-1 isoform X1 [K08334]
  BECN2 (105083568): beclin-2-like [K08334]
  ATG3 (105081558): ubiquitin-like-conjugating enzyme ATG3 isoform X1 [K08343]
  105065989: cytochrome c [K08738]
  CYCS (105079817): cytochrome c [K08738]
  UBC (105080679): polyubiquitin-C [K08770]
  UBB (105084062): polyubiquitin-B [K08770]
  HCK (105073576): tyrosine-protein kinase HCK isoform X1 [K08893; EC 2.7.10.2]
  E2F2 (105071122): transcription factor E2F2 [K09389]
  IRF7 (105069905): interferon regulatory factor 7 [K09447]
  CXCL8 (105080383): interleukin-8 [K10030]
  CLEC2B (105062194): C-type lectin domain family 2 member B [K10071]
  MAP1LC3A (105073539): microtubule-associated proteins 1A/1B light chain 3A [K10435]
  MAP1LC3B (105079449): microtubule-associated proteins 1A/1B light chain 3B [K10435]
  JAK1 (105064618): tyrosine-protein kinase JAK1 isoform X1 [K11217; EC 2.7.10.2]
  TYK2 (105068381): non-receptor tyrosine-protein kinase TYK2 [K11219; EC 2.7.10.2]
  STAT1 (105063982): signal transducer and activator of transcription 1-alpha/beta isoform X1 [K11220]
  STAT2 (105075886): signal transducer and activator of transcription 2 [K11221]
  PTGS2 (105083396): prostaglandin G/H synthase 2 [K11987; EC 1.14.99.1]
  PREX1 (105071975): phosphatidylinositol-3,4,5-trisphosphate-dependent Rac exchanger 1 protein [K12365]
  BAK1 (105064215): bcl-2 homologous antagonist/killer isoform X1 [K14021]
  ZFP36 (105062839): tristetraprolin [K15308]
  EIF2AK2 (105078966): interferon-induced, double-stranded RNA-activated protein kinase isoform X1 [K16195; EC 2.7.11.1]
  NFATC2 (105071843): nuclear factor of activated T-cells, cytoplasmic 2 [K17332]
  NFATC3 (105074856): nuclear factor of activated T-cells, cytoplasmic 3 [K17333]
  NFATC4 (105068820): nuclear factor of activated T-cells, cytoplasmic 4 isoform X1 [K17334]
  PDGFB (105073106): platelet-derived growth factor subunit B [K17386]
  E2F1 (105073627): transcription factor E2F1 [K17454]
  ATG14 (105074603): LOW QUALITY PROTEIN: beclin 1-associated autophagy-related key regulator [K17889]
  RCAN1 (105070214): calcipressin-1 [K17901]
  FGF2 (105067112): fibroblast growth factor 2 [K18497]
  PIK3CG (105062421): phosphatidylinositol 4,5-bisphosphate 3-kinase catalytic subunit gamma isoform isoform X1 [K21289; EC 2.7.1.153]
  PIK3R6 (105077550): phosphoinositide 3-kinase regulatory subunit 6 isoform X1 [K21290]
  PIK3R5 (105077591): LOW QUALITY PROTEIN: phosphoinositide 3-kinase regulatory subunit 5 [K21290]
  CD200R1L (105081657): cell surface glycoprotein CD200 receptor [K21668]
  CD200R1 (105081658): cell surface glycoprotein CD200 receptor [K21668]

The pathway described above: Kaposi sarcoma-associated herpesvirus infection - Camelus bactrianus (Bactrian camel)
KEGG pathway cbai05167
Class: Human Diseases > Infectious disease: viral
